Organism: Saccharum spontaneum
Source: MapMan bin assignment (PLAZA 5.0)

Genes assigned to this bin (3):
- Sspon.07G0005640-1A
- Sspon.07G0005640-2C
- Sspon.07G0005640-3D

MapMan bin: Photosynthesis > photophosphorylation > photosystem II > photosynthetic acclimation > regulatory phosphorylation > protein kinase (STN8)
Identifier: 1.1.1.5.1.2
Parent bin: Photosynthesis > photophosphorylation > photosystem II > photosynthetic acclimation > regulatory phosphorylation
